Organism: Vibrio celticus. Proteins placed by automatic annotation (unreviewed entries).

Other members. Genes: scrB (VCE7224_00284, A0A1C3J8T9)

Pathway: sucrose metabolism (glycan biosynthesis) in Vibrio celticus.
